# Protein homeostasis > proteolysis > metallopeptidase activities > carboxypeptidase activities > M14-class carboxypeptidase

Organism: Triticum turgidum
Source: MapMan bin assignment (PLAZA 5.0)

Genes assigned to this bin (2):
- TRITD6Av1G013150
- TRITD6Bv1G019870

Identifier: 19.4.5.7.1
Parent bin: Protein homeostasis > proteolysis > metallopeptidase activities > carboxypeptidase activities
